Tetrahydrofolate biosynthesis in Levilinea saccharolytica

Class: Cofactor biosynthesis. Proteins placed by automatic annotation (unreviewed entries).

Sub-pathway: 2-amino-4-hydroxy-6-hydroxymethyl-7,8-dihydropteridine diphosphate from 7,8-dihydroneopterin triphosphate
Step 3 of 4: dihydroneopterin aldolase (EC 4.1.2.25). Genes: ADN01_07035 (A0A0P6XRF7)
  7,8-dihydroneopterin = 6-hydroxymethyl-7,8-dihydropterin + glycolaldehyde [RHEA:10540]
